Organism: Chenopodium quinoa
Source: MapMan bin assignment (MapMan store resource 546)

Genes assigned to this bin (2):
- aur62023092-ra
- aur62009415-ra

MapMan bin: DNA damage response > homologous recombination repair (HR) > Smc5-Smc6 complex > NSE2-SMC5-SMC6 subcomplex > component SMC5
Identifier: 14.3.4.1.1
Parent bin: DNA damage response > homologous recombination repair (HR) > Smc5-Smc6 complex > NSE2-SMC5-SMC6 subcomplex
